Nucleotide excision repair - Tautonia plasticadhaerens
KEGG pathway tpla03420
Organism: Tautonia plasticadhaerens (Prokaryotes > Bacteria > Planctomycetota > Tautonia)
Genes are placed on KEGG's reference pathway by orthology. The organism may not use every step.
Class: Genetic Information Processing > Replication and repair

[Genes]
ligA (ElP_19420): DNA ligase (NAD+) [K01972; EC 6.5.1.2]
polA_1 (ElP_09420): DNA polymerase I [K02335; EC 2.7.7.7]
pcrA_1 (ElP_52310): ATP-dependent DNA helicase UvrD/PcrA/SRS2 [K03657; EC 5.6.2.4]
pcrA_3 (ElP_64200): ATP-dependent DNA helicase UvrD/PcrA/SRS2 [K03657; EC 5.6.2.4]
uvrA_1 (ElP_29920): excinuclease ABC subunit A [K03701]
uvrA_3 (ElP_60780): excinuclease ABC subunit A [K03701]
uvrB (ElP_58060): excinuclease ABC subunit B [K03702]
mfd_1 (ElP_08180): transcription-repair coupling factor (superfamily II helicase) [K03723; EC 5.6.2.4]
ElP_43800: DNA excision repair protein ERCC-3 [K10843; EC 5.6.2.4]
